Hydrogen sulfide biosynthesis in Sphingomonas turrisvirgatae

Class: Sulfur metabolism. Proteins placed by automatic annotation (unreviewed entries).

Sub-pathway: sulfite from sulfate
Step 1 of 3: sulfate adenylyltransferase (EC 2.7.7.4); adenylyl-sulfate kinase (EC 2.7.1.25). Genes: cysN (BFL28_15410, A0A1E3LWJ4)
  sulfate + ATP + H(+) = adenosine 5'-phosphosulfate + diphosphate [RHEA:18133]
  adenosine 5'-phosphosulfate + ATP = 3'-phosphoadenylyl sulfate + ADP + H(+) [RHEA:24152]
